Phenylalanine, tyrosine and tryptophan biosynthesis in Kluyveromyces marxianus
Subsystem of kmar (Kluyveromyces_marxianus-GEM), a genome-scale metabolic model of Kluyveromyces marxianus. It holds 22 reactions and 16 genes.

1. R00691 C3 (L-Arogenate=>L-Phenylalanine+H2O+CO2)
   L-Arogenate => L-Phenylalanine + H2O + CO2  (cytoplasm)
   Genes: COBRAProtein724

2. R00694 C3 (L-Phenylalanine+2-Oxoglutarate<=>Phenylpyruvate+L-Glutamate)
   L-Phenylalanine + 2-Oxoglutarate <=> L-Glutamate + Phenylpyruvate  (cytoplasm)
   Genes: COBRAProtein174 or COBRAProtein191 or COBRAProtein529 or COBRAProtein414 or COBRAProtein191 or COBRAProtein529

3. R00734 C3 (L-Tyrosine+2-Oxoglutarate<=>3-(4-Hydroxyphenyl)pyruvate+L-Glutamate)
   L-Tyrosine + 2-Oxoglutarate <=> L-Glutamate + 3-(4-Hydroxyphenyl)pyruvate  (cytoplasm)
   Genes: COBRAProtein174 or COBRAProtein191 or COBRAProtein529 or COBRAProtein414 or COBRAProtein191 or COBRAProtein529

4. R02412 C3 (ATP+Shikimate=>ADP+Shikimate3-phosphate)
   ATP + Shikimate => ADP + Shikimate 3-phosphate  (cytoplasm)
   Genes: COBRAProtein434

5. R03460 C3 (Phosphoenolpyruvate+Shikimate3-phosphate=>Orthophosphate+5-O-(1-Carboxyvinyl)-3-phosphoshikimate)
   Phosphoenolpyruvate + Shikimate 3-phosphate => Orthophosphate + 5-O-(1-Carboxyvinyl)-3-phosphoshikimate  (cytoplasm)
   Genes: COBRAProtein434

6. R01714 C3 (5-O-(1-Carboxyvinyl)-3-phosphoshikimate=>Chorismate+Orthophosphate)
   5-O-(1-Carboxyvinyl)-3-phosphoshikimate => Orthophosphate + Chorismate  (cytoplasm)
   Genes: COBRAProtein790

7. R01715 C3 (Chorismate=>Prephenate)
   Chorismate => Prephenate  (cytoplasm)
   Genes: COBRAProtein824

8. R01373 C3 (Prephenate=>Phenylpyruvate+H2O+CO2)
   Prephenate => Phenylpyruvate + H2O + CO2  (cytoplasm)
   Genes: COBRAProtein724

9. R01730 C3 (Prephenate+NADP+=>3-(4-Hydroxyphenyl)pyruvate+CO2+NADPH+H+)
   Prephenate + NADP+ => H+ + 3-(4-Hydroxyphenyl)pyruvate + CO2 + NADPH  (cytoplasm)
   Genes: COBRAProtein149

10. R01731 C3 (Oxaloacetate+L-Arogenate<=>L-Aspartate+Prephenate)
   Oxaloacetate + L-Arogenate <=> Prephenate + L-Aspartate  (cytoplasm)
   Genes: COBRAProtein174 or COBRAProtein414

11. R00985 C3 (Chorismate+NH3=>Anthranilate+Pyruvate+H2O)
   NH3 + Chorismate => Pyruvate + H2O + Anthranilate  (cytoplasm)
   Genes: COBRAProtein827 or COBRAProtein294 or (COBRAProtein827 and COBRAProtein294)

12. R01073 C3 (Anthranilate+5-Phospho-alpha-D-ribose1-diphosphate=>N-(5-Phospho-D-ribosyl)anthranilate+Diphosphate)
   5-Phospho-alpha-D-ribose 1-diphosphate + Anthranilate => Diphosphate + N-(5-Phospho-D-ribosyl)anthranilate  (cytoplasm)
   Genes: COBRAProtein225

13. R03509 C3 (N-(5-Phospho-D-ribosyl)anthranilate<=>1-(2-Carboxyphenylamino)-1-deoxy-D-ribulose5-phosphate)
   N-(5-Phospho-D-ribosyl)anthranilate <=> 1-(2-Carboxyphenylamino)-1-deoxy-D-ribulose 5-phosphate  (cytoplasm)
   Genes: COBRAProtein628 or COBRAProtein294

14. R03508 C3 (1-(2-Carboxyphenylamino)-1-deoxy-D-ribulose5-phosphate=>Indoleglycerolphosphate+CO2+H2O)
   1-(2-Carboxyphenylamino)-1-deoxy-D-ribulose 5-phosphate => H2O + Indoleglycerol phosphate + CO2  (cytoplasm)
   Genes: COBRAProtein294

15. R02722 C3 (L-Serine+Indoleglycerolphosphate=>L-Tryptophan+D-Glyceraldehyde3-phosphate+H2O)
   Indoleglycerol phosphate + L-Serine => L-Tryptophan + D-Glyceraldehyde 3-phosphate + H2O  (cytoplasm)
   Genes: COBRAProtein160

16. R02340 C3 (Indoleglycerolphosphate=>Indole+D-Glyceraldehyde3-phosphate)
   Indoleglycerol phosphate => Indole + D-Glyceraldehyde 3-phosphate  (cytoplasm)
   Genes: COBRAProtein160

17. R00674 C3 (L-Serine+Indole=>L-Tryptophan+H2O)
   Indole + L-Serine => L-Tryptophan + H2O  (cytoplasm)
   Genes: COBRAProtein160

18. R00986 C3 (Chorismate+L-Glutamine=>Anthranilate+Pyruvate+L-Glutamate)
   Chorismate + L-Glutamine => L-Glutamate + Pyruvate + Anthranilate  (cytoplasm)
   Genes: COBRAProtein827 or COBRAProtein294 or (COBRAProtein827 and COBRAProtein294)

19. R01826 C3 (Phosphoenolpyruvate+D-Erythrose4-phosphate+H2O=>2-Dehydro-3-deoxy-D-arabino-heptonate7-phosphate+Orthophosphate)
   Phosphoenolpyruvate + D-Erythrose 4-phosphate + H2O => 2-Dehydro-3-deoxy-D-arabino-heptonate 7-phosphate + Orthophosphate  (cytoplasm)
   Genes: COBRAProtein219 or COBRAProtein422 or COBRAProtein219 or COBRAProtein422

20. R03083 C3 (2-Dehydro-3-deoxy-D-arabino-heptonate7-phosphate=>3-Dehydroquinate+Orthophosphate)
   2-Dehydro-3-deoxy-D-arabino-heptonate 7-phosphate => 3-Dehydroquinate + Orthophosphate  (cytoplasm)
   Genes: COBRAProtein434

21. R03084 C3 (3-Dehydroquinate<=>3-Dehydroshikimate+H2O)
   3-Dehydroquinate <=> H2O + 3-Dehydroshikimate  (cytoplasm)
   Genes: COBRAProtein434

22. R02413 C3 (Shikimate+NADP+<=>3-Dehydroshikimate+NADPH+H+)
   NADP+ + Shikimate <=> H+ + NADPH + 3-Dehydroshikimate  (cytoplasm)
   Genes: COBRAProtein434

Genes: COBRAProtein724, COBRAProtein160, COBRAProtein434, COBRAProtein790, COBRAProtein174, COBRAProtein191, COBRAProtein529, COBRAProtein414, COBRAProtein824, COBRAProtein628, COBRAProtein294, COBRAProtein225, COBRAProtein827, COBRAProtein149, COBRAProtein219, COBRAProtein422